# Cytoskeleton organisation > microfilament network > actin polymerisation > Arp2/3 actin polymerization initiation complex > component ArpC4

Organism: Glycine max
Source: MapMan bin assignment (PLAZA 5.0)

Genes assigned to this bin (2):
- LOC100527736 (uncharacterized LOC100527736)
- LOC100778688 (actin-related protein 2/3 complex subunit 4)

Identifier: 20.2.2.1.6
Parent bin: Cytoskeleton organisation > microfilament network > actin polymerisation > Arp2/3 actin polymerization initiation complex
